Isopentenyl diphosphate biosynthesis via mevalonate pathway in Enteractinococcus coprophilus

Class: Isoprenoid biosynthesis. Proteins placed by automatic annotation (unreviewed entries).

Other members. Genes: FB556_0197 (A0A543AMC3), FB556_0199 (A0A543AMJ0)
